Taurine and hypotaurine metabolism - Streptococcus pyogenes MGAS5005 (serotype M1)
KEGG pathway spz00430
Organism: Streptococcus pyogenes MGAS5005 (serotype M1) (Prokaryotes > Bacteria > Bacilli > Streptococcus)
Derived from the reference map by orthology, which does not show that the pathway is active here.
Class: Metabolism > Metabolism of other amino acids

## Phosphate acetyltransferase-acetate kinase pathway, acetyl-CoA => acetate (module M00579, complete in this genome)
Step 1: Acetyl-CoA <=> Acetyl phosphate. Acetyl-CoA + Orthophosphate <=> CoA + Acetyl phosphate (R00230, EC 2.3.1.8). Catalysed by phosphate acetyltransferase: M5005_Spy0851.
Step 2: Acetyl phosphate <=> Acetate. ATP + Acetate <=> ADP + Acetyl phosphate (R00315, EC 2.7.2.1). Catalysed by acetate kinase: ackA (M5005_Spy0094).

## Modules complete in this genome
- Phosphate acetyltransferase-acetate kinase pathway, acetyl-CoA => acetate (M00579)
